FAD biosynthesis in Alkalicaulis satelles

Class: Cofactor biosynthesis. Proteins placed by automatic annotation (unreviewed entries).

Sub-pathway: FAD from FMN
Step 1 of 1: FAD synthase (EC 2.7.7.2); riboflavin kinase (EC 2.7.1.26). Genes: F1654_07555 (A0A5M6ZH57)
  FMN + ATP + H(+) = FAD + diphosphate [RHEA:17237]
  riboflavin + ATP = FMN + ADP + H(+) [RHEA:14357]
